Organism: Oryza meridionalis
Source: OmeridionalisCyc enzyme list, placed on PMN pathways by enzyme name (computationally predicted pathway/genome database)

Reactions in order:
1. S-adenosyl-L-methionine + (indol-3-yl)acetate => methyl (indol-3-yl)acetate + S-adenosyl-L-homocysteine (EC 2.1.1.278)
   enzyme: indole-3-acetate carboxyl methyltransferase, encoded by OMERI09G08430, OMERI04G24220, OMERI04G24290, OMERI11G05050
   follows step 2
2. methyl (indol-3-yl)acetate + H2O => H+ + (indol-3-yl)acetate + methanol (EC 3.1.1.1)
   no enzyme is linked to this step in the database

Genes (4): OMERI09G08430, OMERI04G24220, OMERI04G24290, OMERI11G05050

The pathway described above is: methyl indole-3-acetate interconversion

Identifier: PWY-6303
Synonyms: MeIAA interconversion; Methyl IAA biosynthesis
Pathway class: Auxin Biosynthesis; Metabolite Interconversion
Linked pathways: (indol-3-yl)acetate -> indole-3-acetate biosynthesis II
Evidence in the reference record: experimental
References: PMID 16169896, 18467465

Summary (from the reference record of this pathway):
Indole-3-acetic acid (IAA) is an abundant form of the potent phytohormone auxin. It affects many aspects of plant growth and development and also participates in responses to biotic and abiotic stimuli [PMID 15749753, 18541211]. IAA can be conjugated to a number of small molecules, including sugars and amino acids and it can be modified with additional functional groups, including a methyl group. All of these additions, including methylation, can affect the biological activity and biochemical properties of this important hormone [PMID 15749753]. The biological relevance of methyl IAA (MeIAA) is still under investigation. The addition of a methyl group to IAA converts it from an acid to a nonpolar compound and should enable it to cross membranes more easily. [PMID 18467465]. Some experiments suggest that MeIAA is an inactive form of IAA [PMID 18467465]. On the other hand, several studies have shown that the exogenous application of MeIAA can cause auxin-like phenotypic changes in plants, and, in some cases, the phenotypes are even stronger than when IAA is applied directly [PMID 16169896, 17926040]. Therefore, if MeIAA is inactive, this suggests that plants must have adequate levels of MeIAA methylesterase activity to convert exogenously applied MeIAA to IAA. Endogenous MeIAA, like methyl salicylate [PMID 17916738], may be a transport form of the hormone that is moved from its site of production to a site of auxin activity and then transformed into active IAA by methylesterases [PMID 18467465]. MeIAA is difficult to detect in plants [PMID 16169896, 18467465], and this compound only accumulates at very low levels in Arabidopsis [PMID 18367217] however it has been observed in a number of plant species (catalogued in KNApSAcK). In addition, the phenotypic effects caused by changes the levels of IAMT or MES activity in plants argue that this pathway is important for normal plant growth and development [PMID 16169896, 18467465]. Additional work will be needed to clarify the biological role of MeIAA and to identify the taxonomic distribution of this pathway that can reversibly methylate an important regulator of plant growth, development, and environmental response. Please note: Neither MeIAA nor MeIAA methylesterase activity have been experimentally verified in Populus trichocarpa or Picea glauca even though both have active IAA methyltransferases [PMID 17499822, 19369216]. However, it seems likely that the back reaction occurs. Notably, Populus trichocarpa and other Picea species do have predicted proteins with high similarity to the MeIAA methylesterase from Arabidopsis.
